L-serine biosynthesis in Cytobacillus horneckiae

Class: Amino-acid biosynthesis. Proteins placed by automatic annotation (unreviewed entries).

Sub-pathway: L-serine from 3-phospho-D-glycerate
Step 1 of 3: phosphoglycerate dehydrogenase (EC 1.1.1.95); 2-oxoglutarate reductase (EC 1.1.1.399). Genes: CWS20_19555 (A0A2N0ZCW7)
  (2R)-3-phosphoglycerate + NAD(+) = 3-phosphooxypyruvate + NADH + H(+) [RHEA:12641]
  (R)-2-hydroxyglutarate + NAD(+) = 2-oxoglutarate + NADH + H(+) [RHEA:49612]
Step 2 of 3: phosphoserine transaminase (EC 2.6.1.52). Genes: serC (CWS20_26320, A0A2N0Z915)
  O-phospho-L-serine + 2-oxoglutarate = 3-phosphooxypyruvate + L-glutamate [RHEA:14329]
  4-(phosphooxy)-L-threonine + 2-oxoglutarate = (R)-3-hydroxy-2-oxo-4-phosphooxybutanoate + L-glutamate [RHEA:16573]
